# Lipid metabolism > glycerolipid biosynthesis > phosphatidate > plastidial phosphatidate biosynthesis

Organism: Zoysia japonica ssp. nagirizaki
Source: MapMan bin assignment (PLAZA 5.0)

Lipid metabolism > glycerolipid biosynthesis > phosphatidate > plastidial phosphatidate biosynthesis > glycerol-3-phosphate acyltransferase (ATS1) (1):
Zjn_sc00059.1.g01660.1.sm.mkhc

Identifier: 5.2.1.1
Parent bin: Lipid metabolism > glycerolipid biosynthesis > phosphatidate
Child terms with annotated genes: Lipid metabolism > glycerolipid biosynthesis > phosphatidate > plastidial phosphatidate biosynthesis > glycerol-3-phosphate acyltransferase (ATS1) (1)
